Nucleotide excision repair - Shewanella psychropiezotolerans
KEGG pathway spsh03420
Organism: Shewanella psychropiezotolerans (Prokaryotes > Bacteria > other Gammaproteobacteria > Shewanella)
The steps and any description are KEGG's general ones. This genome's genes are matched to them by orthology.
Only part of this genome's gene assignments is listed here.
Class: Genetic Information Processing > Replication and repair

[Genes]
- ligA (FM037_11040): NAD-dependent DNA ligase LigA [K01972; EC 6.5.1.2]
- polA (FM037_00510): DNA polymerase I [K02335; EC 2.7.7.7]
- uvrD (FM037_25390): DNA helicase II [K03657; EC 5.6.2.4]
- uvrB (FM037_15350): excinuclease ABC subunit B [K03702]
- uvrC (FM037_12255): excinuclease ABC subunit C [K03703]
- FM037_17905: transcription-repair coupling factor [K03723; EC 5.6.2.4]
